A KEGG organism pathway
Organism: Candidatus Kinetoplastidibacterium kentomonadis (Prokaryotes > Bacteria > Betaproteobacteria > Kinetoplastidibacterium)
The steps and any description are KEGG's general ones. This genome's genes are matched to them by orthology.

[Genes]
- ligA (CKSOR_00462): DNA ligase [K01972; EC 6.5.1.2]
- dnaE (CKSOR_00192): DNA polymerase III subunit alpha [K02337; EC 2.7.7.7]
- dnaN (CKSOR_00002): DNA polymerase III subunit beta [K02338; EC 2.7.7.7]
- CKSOR_00435: hypothetical protein [K02339; EC 2.7.7.7]
- CKSOR_00176: hypothetical protein [K02340; EC 2.7.7.7]
- holB (CKSOR_00322): DNA polymerase III subunit delta' [K02341; EC 2.7.7.7]
- dnaQ (CKSOR_00576): DNA polymerase III subunit epsilon [K02342; EC 2.7.7.7]
- dnaX (CKSOR_00139): DNA polymerase III subunit tau [K02343; EC 2.7.7.7]
- ssb (CKSOR_00662): single-strand DNA-binding protein [K03111]
- mutS (CKSOR_00158): DNA mismatch repair protein MutS [K03555]
- mutL (CKSOR_00537): DNA mismatch repair protein MutL [K03572]
- uvrD (CKSOR_00225): DNA helicase II [K03657; EC 5.6.2.4]
- recJ (CKSOR_00288): single-stranded-DNA-specific exonuclease [K07462; EC 3.1.-.-]

Name of this pathway: Mismatch repair - Candidatus Kinetoplastidibacterium kentomonadis
KEGG pathway kso03430
Class: Genetic Information Processing > Replication and repair
